1,6-anhydro-N-acetylmuramate degradation in Halomonas urumqiensis

Class: Amino-sugar metabolism. Proteins placed by automatic annotation (unreviewed entries).

Member: anhydro-N-acetylmuramic acid kinase (EC 2.7.1.170). Genes: anmK (C1H70_06345, A0A2N7UL75)
  1,6-anhydro-N-acetyl-beta-muramate + ATP + H2O = N-acetyl-D-muramate 6-phosphate + ADP + H(+) [RHEA:24952]
